# Cutibacterium acnes 266

Carbohydrate-active enzymes of this genome, by CAZy family (locus or protein name [GenBank protein]).
Taxonomy ID: 909952
Lineage: cellular organisms; Bacteria; Bacillati; Actinomycetota; Actinomycetes; Propionibacteriales; Propionibacteriaceae; Cutibacterium; Cutibacterium acnes
Glycoside Hydrolases (GH) in 38 proteins; GlycosylTransferases (GT) in 19 proteins; Polysaccharide Lyases (PL) in 1 proteins; Carbohydrate Esterases (CE) in 5 proteins; Carbohydrate-Binding Modules (CBM) in 3 proteins

GH1
  PAZ_c11940 (BglH) [AEE72364.1]
GH2
  PAZ_c24350 (UidA) [AEE73540.1]
  PAZ_c17710 (Lacz1) [AEE72914.1]
  PAZ_c10750 (MndB) [AEE72249.1]
GH3
  PAZ_c17070 [AEE72857.1]
  PAZ_c22460 (YbbD) [AEE73363.1]
GH4
  PAZ_c00630 [AEE71274.1]
GH5
  exo-β-1,4-mannosidase (CaMan5_18; PAZ_c15370) [AEE72695.1]
  PAZ_c21810 [AEE73302.1]
  PAZ_c06820 [AEE71870.1]
GH13
  PAZ_c06270 (NplT) [AEE71817.1]
  PAZ_c11620 (TreS) [AEE72332.1]
  PAZ_c09350 [AEE72114.1]
  PAZ_c11630 (GlgE) [AEE72333.1]
  PAZ_c16880 (fragment) [AEE72840.1]
  PAZ_c16890 (fragment) [AEE72841.1]
GH18
  PAZ_c15460 [AEE72704.1]
  PAZ_c10330 [AEE72208.1]
GH20
  PAZ_c00680 (NahA) [AEE71279.1]
  PAZ_c15380 [AEE72696.1]
GH25
  PAZ_c17250 (AcM) [AEE72870.1]
GH29
  PAZ_c06450 [AEE71833.1]
GH33
  PAZ_c07300 (NanA) [AEE71914.1]
  PAZ_c07290 [AEE71913.1]
  PAZ_c16480 [AEE72802.1]
GH35
  PAZ_c18960 (fragment) [AEE73032.1]
GH38
  PAZ_c15360 (Mana3) [AEE72694.1]
  PAZ_c00640 [AEE71275.1]
GH51
  PAZ_c24070 (fragment) [AEE73516.1]
GH65
  PAZ_c11570 [AEE72327.1]
GH77
  PAZ_c17530 (MalQ) [AEE72898.1]
GH112
  PAZ_c00870 [AEE71298.1]
GH123
  PAZ_c20420 [AEE73172.1]
GH125
  PAZ_c00670 [AEE71278.1]
GH184
  PAZ_c06670 [AEE71855.1]
GT2
  PAZ_c17690 (ExoA) [AEE72912.1]
  PAZ_c12720 (fragment) [AEE72441.1]
GT4
  PAZ_c01690 [AEE71375.1]
  PAZ_c01420 [AEE71348.1]
  PAZ_c01610 [AEE71367.1]
  PAZ_c19000 (PimC) [AEE73036.1]
  PAZ_c06770 [AEE71865.1]
  PAZ_c01590 [AEE71365.1]
  PAZ_c07160 [AEE71902.1]
  PAZ_c18680 (possible fragment) [AEE73007.1]
GT20
  PAZ_c09970 (fragment) [AEE72173.1]
GT28
  PAZ_c08070 (MurG) [AEE71991.1]
GT35
  PAZ_c00840 (GlgP) [AEE71295.1]
GT39
  PAZ_c05500 [AEE71745.1]
GT51
  PAZ_c22310 (PbpG) [AEE73349.1]
  PAZ_c01380 (PbpF) [AEE71344.1]
GT87
  PAZ_c07250 [AEE71911.1]
GT119
  PAZ_c08060 (Ftsw2) [AEE71990.1]
  PAZ_c01990 (Ftsw1) [AEE71405.1]
PL8
  PAZ_c03930 (HylB) [AEE71593.1]
CE4
  PAZ_c22250 [AEE73343.1]
  PAZ_c03800 [AEE71580.1]
  PAZ_c22280 (YjeA) [AEE73346.1]
CE7
  PAZ_c02760 [AEE71478.1]
CE9
  PAZ_c05050 (NagA) [AEE71702.1]
CBM32+GH101
  PAZ_c16570 [AEE72811.1]
CBM48+GH13
  PAZ_c11640 (GlgX) [AEE72334.1]
  PAZ_c11600 (GlgB) [AEE72330.1]